EMBL GEMs Tsukamurella pulmonis DSM 44142: Transport
Organism: Tsukamurella pulmonis DSM 44142
88 reactions and 76 genes.
The model file names no subsystems; reactions are grouped by the subsystem or pathway that their identifiers have in BiGG, VMH, KEGG or MetaCyc, so a group may be only a fragment of its pathway.

reaction | equation | compartment | EC | gene rule | PMID
2PGLYCt6: 2 Phosphoglycolate transport inout via proton symport | H+ [extracellular space] + 2-Phosphoglycolate [extracellular space] ⇌ 2-Phosphoglycolate [cytosol] + H+ [cytosol] | several | - | - | -
ABTt_1: L arabinitol transport via passive diffusion | L Arabinitol [extracellular space] ⇌ L Arabinitol [cytosol] | several | - | - | -
ACYSBMNt | Acetyl-cystine-bimane [cytosol] ⇌ Acetyl-cystine-bimane [extracellular space] | several | - | - | -
ARBt2r: L-arabinose transport via proton symport | L-Arabinose [extracellular space] + H+ [extracellular space] ⇌ L-Arabinose [cytosol] + H+ [cytosol] | several | - | WP_068531237.1 | -
ASNt2r: L asparagine reversible transport via proton symport | L-Asparagine [extracellular space] + H+ [extracellular space] ⇌ L-Asparagine [cytosol] + H+ [cytosol] | several | - | WP_068535402.1 | -
ASPt2r: L aspartate reversible transport via proton symport | L-Aspartate [extracellular space] + H+ [extracellular space] ⇌ L-Aspartate [cytosol] + H+ [cytosol] | several | - | WP_068565748.1 | -
BALAt2r: Beta Alanine transport in via proton symport | Beta-Alanine [extracellular space] + H+ [extracellular space] → Beta-Alanine [cytosol] + H+ [cytosol] | several | - | WP_068566923.1 | -
BMNt | Bimane [cytosol] ⇌ Bimane [extracellular space] | several | - | - | -
BUTSabc: Butanesulfonate transport via ABC system | ATP [cytosol] + H2O [cytosol] + Butanesulfonate [extracellular space] → ADP [cytosol] + H+ [cytosol] + Phosphate [cytosol] + Butanesulfonate [cytosol] | several | - | - | -
CD2abc1: Cadmium transport out via ABC system | ATP [cytosol] + Cadmium [cytosol] + H2O [cytosol] → ADP [cytosol] + H+ [cytosol] + Phosphate [cytosol] + Cadmium [extracellular space] | several | 3.6.3.46 | WP_068531134.1 or WP_082756495.1 | -
CEL6abc: Oligo-cellulose (6) transport via ABC system | ATP [cytosol] + H2O [cytosol] + Cellulose (n=6 repeating units) [extracellular space] → ADP [cytosol] + H+ [cytosol] + Phosphate [cytosol] + Cellulose (n=6 repeating units) [cytosol] | several | - | - | -
CITt14: Citrate transport in via Ca complex | Calcium [extracellular space] + Citrate [extracellular space] + H+ [extracellular space] → Calcium [cytosol] + Citrate [cytosol] + H+ [cytosol] | several | - | WP_068566020.1 | -
CLt3r_2: Chloride transport via proton antiport (2:1) (periplasm) | H+ [cytosol] + 2 Chloride [extracellular space] ⇌ 2 Chloride [cytosol] + H+ [extracellular space] | several | - | - | -
COBALTt5: Cobalt (Co+2) transport via diffusion (extracellular to cytoplasm) | Co2+ [cytosol] ⇌ Co2+ [extracellular space] | several | - | WP_068532416.1 | -
CSNt2: Cytosine transport in via proton symport | Cytosine [extracellular space] + H+ [extracellular space] → Cytosine [cytosol] + H+ [cytosol] | several | - | WP_068565086.1 | -
CYSGLYt2ir: Cys Gly transport in via symport | Cys-Gly [extracellular space] + H+ [extracellular space] → Cys-Gly [cytosol] + H+ [cytosol] | several | - | - | -
CYTDt2: Cytidine transport in via proton symport | Cytidine [extracellular space] + H+ [extracellular space] → Cytidine [cytosol] + H+ [cytosol] | several | - | WP_068532518.1 | -
DACTt3: Diacetyl transport out via proton antiport | H+ [extracellular space] + Diacetyl [cytosol] → H+ [cytosol] + Diacetyl [extracellular space] | several | - | - | -
DALAt2r: D-alanine transport via proton symport | D-Alanine [extracellular space] + H+ [extracellular space] ⇌ D-Alanine [cytosol] + H+ [cytosol] | several | - | WP_068564074.1 or WP_068565741.1 or WP_068566948.1 | -
DHAt: Dihydroxyacetone transport via facilitated diffusion | Dihydroxyacetone [extracellular space] ⇌ Dihydroxyacetone [cytosol] | several | - | - | -
DSERt2: D-serine transport via proton symport | H+ [extracellular space] + D-Serine [extracellular space] ⇌ H+ [cytosol] + D-Serine [cytosol] | several | - | WP_068566948.1 | -
ETHAt6: Ethanolamine transport inout via proton symport | Ethanolamine [extracellular space] + H+ [extracellular space] → Ethanolamine [cytosol] + H+ [cytosol] | several | - | WP_068568522.1 | -
ETHSabc: Ethanesulfonate transport via ABC system | ATP [cytosol] + H2O [cytosol] + Ethanesulfonate [extracellular space] → ADP [cytosol] + H+ [cytosol] + Phosphate [cytosol] + Ethanesulfonate [cytosol] | several | - | - | -
FE2abc: Iron (II) transport via ABC system | ATP [cytosol] + H2O [cytosol] + Fe2+ [extracellular space] → ADP [cytosol] + Fe2+ [cytosol] + H+ [cytosol] + Phosphate [cytosol] | several | - | WP_068535746.1 or WP_068566605.1 | -
FE3abc: Iron (III) transport via ABC system | ATP [cytosol] + H2O [cytosol] + Fe3+ [extracellular space] → ADP [cytosol] + Fe3+ [cytosol] + H+ [cytosol] + Phosphate [cytosol] | several | 3.6.3.30 | WP_068565941.1 and WP_082756569.1 and WP_082756703.1 | -
FEDCabc: Iron  III  dicitrate transport via ABC system | ATP [cytosol] + H2O [cytosol] + 2 Citrate [extracellular space] + Fe3+ [extracellular space] → ADP [cytosol] + 2 Citrate [cytosol] + Fe3+ [cytosol] + H+ [cytosol] + Phosphate [cytosol] | several | - | WP_068536442.1 and WP_068565116.1 and WP_068567129.1 | -
FOLt: Folate transport via proton simport | H+ [extracellular space] + Folate [extracellular space] ⇌ H+ [cytosol] + Folate [cytosol] | several | - | - | -
FRUpts: D-fructose transport via PEP:Pyr PTS | Phosphoenolpyruvate [cytosol] + D-Fructose [extracellular space] → D-Fructose 1-phosphate [cytosol] + Pyruvate [cytosol] | several | - | WP_068563915.1 or (WP_068563911.1 and WP_068563915.1) | -
FRUt3: D-fructose transport in via proton symport (periplasm) | D-Fructose [periplasm] + H+ [periplasm] → D-Fructose [cytosol] + H+ [cytosol] | several | - | WP_068534418.1 | -
FUMt2r: Fumarate reversible transport via symport | Fumarate [extracellular space] + H+ [extracellular space] ⇌ Fumarate [cytosol] + H+ [cytosol] | several | - | WP_068567399.1 | -
GALt2: D galactose transport in via proton symport | D-Galactose [extracellular space] + H+ [extracellular space] → D-Galactose [cytosol] + H+ [cytosol] | several | - | WP_068527894.1 or WP_068531237.1 or WP_068534719.1 | -
GLCabc: D-glucose transport via ABC system | ATP [cytosol] + H2O [cytosol] + D-Glucose [extracellular space] → ADP [cytosol] + D-Glucose [cytosol] + H+ [cytosol] + Phosphate [cytosol] | several | 3.6.3.17 | WP_068532424.1 and WP_068532426.1 and WP_068566458.1 | -
GLNabc: L-glutamine transport via ABC system | ATP [cytosol] + H2O [cytosol] + L-Glutamine [extracellular space] → ADP [cytosol] + L-Glutamine [cytosol] + H+ [cytosol] + Phosphate [cytosol] | several | 3.6.3.21 | (WP_068564424.1 and WP_082756223.1) or (WP_068535328.1 and WP_068565621.1 and WP_068567125.1 and WP_082756430.1) | -
GLUabc: L-glutamate transport via ABC system | ATP [cytosol] + H2O [cytosol] + L-Glutamate [extracellular space] → ADP [cytosol] + L-Glutamate [cytosol] + H+ [cytosol] + Phosphate [cytosol] | several | 3.6.3.21 | WP_068568932.1 and WP_082756430.1 | -
GLUt2r: L glutamate transport via proton symport  reversible | L-Glutamate [extracellular space] + H+ [extracellular space] ⇌ L-Glutamate [cytosol] + H+ [cytosol] | several | - | WP_068565748.1 | -
GLUCAN2abc: Glucan transport via ATP transporter | ATP [cytosol] + H2O [cytosol] + Beta-1,3/1,4-glucan (Barley, n=6, Glc beta1->3,4 Glc) [extracellular space] → ADP [cytosol] + H+ [cytosol] + Phosphate [cytosol] + Beta-1,3/1,4-glucan (Barley, n=6, Glc beta1->3,4 Glc) [cytosol] | several | - | - | -
GLUCANabc: Glucan transport via ATP transporter | ATP [cytosol] + H2O [cytosol] + Beta-1,3/1,4-glucan (Barley, n=4, Glc beta1->3,4 Glc) [extracellular space] → ADP [cytosol] + H+ [cytosol] + Phosphate [cytosol] + Beta-1,3/1,4-glucan (Barley, n=4, Glc beta1->3,4 Glc) [cytosol] | several | - | - | -
GLYBt2r: Glycine betaine transport via proton symport, reversible | Glycine betaine [extracellular space] + H+ [extracellular space] ⇌ Glycine betaine [cytosol] + H+ [cytosol] | several | - | WP_068565073.1 | -
GLYC3Pabc: Sn-Glycerol 3-phosphate transport via ABC system | ATP [cytosol] + H2O [cytosol] + Glycerol 3-phosphate [extracellular space] → ADP [cytosol] + Glycerol 3-phosphate [cytosol] + H+ [cytosol] + Phosphate [cytosol] | several | 3.6.3.20 | WP_068533201.1 and WP_068533204.1 and WP_068566840.1 and WP_068566842.1 | -
GLYCt1: Glycerol transport via uniport (facilitated diffusion) | Glycerol [extracellular space] → Glycerol [cytosol] | several | - | WP_068568055.1 | -
HEXSabc: Hexanesulfonate transport via ABC system | ATP [cytosol] + H2O [cytosol] + Hexanesulfonate [extracellular space] → ADP [cytosol] + H+ [cytosol] + Phosphate [cytosol] + Hexanesulfonate [cytosol] | several | - | - | -
ILEt2r: L isoleucine reversible transport via proton symport | H+ [extracellular space] + L-Isoleucine [extracellular space] ⇌ H+ [cytosol] + L-Isoleucine [cytosol] | several | - | WP_068530295.1 and WP_068568025.1 | -
INSTt2: Inositol transport in via proton symport | H+ [extracellular space] + Myo-Inositol [extracellular space] ⇌ H+ [cytosol] + Myo-Inositol [cytosol] | several | - | WP_068531237.1 | -
ISTNTabc: Isethionate transport via ABC system | ATP [cytosol] + H2O [cytosol] + Isethionate [extracellular space] → ADP [cytosol] + H+ [cytosol] + Phosphate [cytosol] + Isethionate [cytosol] | several | - | - | -
LEUt2r: L leucine reversible transport via proton symport | H+ [extracellular space] + L-Leucine [extracellular space] ⇌ H+ [cytosol] + L-Leucine [cytosol] | several | - | WP_068530295.1 and WP_068568025.1 | -
L_LACt3: L LACt3 | L-Lactate [cytosol] + H+ [extracellular space] → H+ [cytosol] + L-Lactate [extracellular space] | several | - | WP_068568869.1 | -
LMN2abc: Laminoribiose transport via ABC-transporter | ATP [cytosol] + H2O [cytosol] + Laminaribiose [extracellular space] → ADP [cytosol] + H+ [cytosol] + Phosphate [cytosol] + Laminaribiose [cytosol] | several | - | - | -
LYSt3r: L lysine transport out via proton antiport reversible | L-Lysine [cytosol] + H+ [extracellular space] → H+ [cytosol] + L-Lysine [extracellular space] | several | - | WP_082756627.1 | -
MALt2r: L malate reversible transport via proton symport | H+ [extracellular space] + L-Malate [extracellular space] ⇌ H+ [cytosol] + L-Malate [cytosol] | several | - | WP_068567399.1 | -
MALTabc: Maltose transport via ABC system | ATP [cytosol] + H2O [cytosol] + Maltose [extracellular space] → ADP [cytosol] + H+ [cytosol] + Maltose [cytosol] + Phosphate [cytosol] | several | 3.6.3.19 | WP_068532424.1 and WP_068532426.1 and WP_068566458.1 | -
MALTHPabc | ATP [cytosol] + H2O [cytosol] + Maltoheptaose [extracellular space] → ADP [cytosol] + H+ [cytosol] + Maltoheptaose [cytosol] + Phosphate [cytosol] | several | - | WP_068532424.1 and WP_068532426.1 and WP_068566458.1 | -
METabc: L-methionine transport via ABC system | ATP [cytosol] + H2O [cytosol] + L-Methionine [extracellular space] → ADP [cytosol] + H+ [cytosol] + L-Methionine [cytosol] + Phosphate [cytosol] | several | - | WP_068535562.1 and WP_068565765.1 and WP_068566316.1 | -
MGt5: Magnesium transport in/out via permease (no H+) | Magnesium [extracellular space] → Magnesium [cytosol] | several | - | WP_068532416.1 or WP_068533656.1 or WP_068565649.1 | -
MNt2: Manganese transport in via proton symport | H+ [extracellular space] + Mn2+ [extracellular space] → H+ [cytosol] + Mn2+ [cytosol] | several | - | WP_082756235.1 | -
NAt3_2: Sodium proton antiporter (H:NA is 2) | Sodium [cytosol] + 2 H+ [extracellular space] → 2 H+ [cytosol] + Sodium [extracellular space] | several | - | WP_068531674.1 | -
OAO5t3pp: O-antigen unit (O5) translocase | H+ [periplasm] + Undecaprenyl diphosphate galactose-rhamnose-mannose-abequose-acetyl [cytosol] → H+ [cytosol] + Undecaprenyl diphosphate galactose-rhamnose-mannose-abequose-acetyl [periplasm] | several | - | - | -
OAO5t3ex: O-antigen unit (O5) translocase | Undecaprenyl diphosphate galactose-rhamnose-mannose-abequose-acetyl [periplasm] → Undecaprenyl diphosphate galactose-rhamnose-mannose-abequose-acetyl [extracellular space] | several | - | - | -
PDIMAT: Pdima translocase | Phthiocerol dimycocerosate A (Mtb) [cytosol] → Phthiocerol dimycocerosate A (Mtb) [extracellular space] | several | - | WP_068564568.1 | -
PIabc: Phosphate transport via ABC system | ATP [cytosol] + H2O [cytosol] + Phosphate [extracellular space] → ADP [cytosol] + H+ [cytosol] + 2 Phosphate [cytosol] | several | 3.6.3.27 | WP_068566853.1 | -
RIBabc: D-ribose transport via ABC system | ATP [cytosol] + H2O [cytosol] + D-Ribose [extracellular space] → ADP [cytosol] + H+ [cytosol] + Phosphate [cytosol] + D-Ribose [cytosol] | several | 3.6.3.17 | WP_068532424.1 and WP_068532426.1 and WP_068566458.1 | -
SKMt2 | H+ [extracellular space] + Shikimate [extracellular space] ⇌ H+ [cytosol] + Shikimate [cytosol] | several | - | WP_068533618.1 | -
SO4t2: Sulfate transport in via proton symport | H+ [extracellular space] + Sulfate [extracellular space] → H+ [cytosol] + Sulfate [cytosol] | several | - | WP_068565168.1 | -
SPMDabc: Spermidine transport via ABC system | ATP [cytosol] + H2O [cytosol] + Spermidine [extracellular space] → ADP [cytosol] + H+ [cytosol] + Phosphate [cytosol] + Spermidine [cytosol] | several | 3.6.3.31 | - | -
St: Sulfur diffusion | Sulfur [extracellular space] ⇌ Sulfur [cytosol] | several | - | none (spontaneous) | -
SULAabc: Sulfoacetate transport via ABC system | ATP [cytosol] + H2O [cytosol] + Sulfoacetate [extracellular space] → ADP [cytosol] + H+ [cytosol] + Phosphate [cytosol] + Sulfoacetate [cytosol] | several | - | - | -
SULabc: Sulfate transport via ABC system | ATP [cytosol] + H2O [cytosol] + Sulfate [extracellular space] → ADP [cytosol] + H+ [cytosol] + Phosphate [cytosol] + Sulfate [cytosol] | several | 3.6.3.25 | WP_068529919.1 and WP_068529921.1 and WP_068568856.1 and WP_082756957.1 | -
TAURabc: Taurine transport via ABC system | ATP [cytosol] + H2O [cytosol] + Taurine [extracellular space] → ADP [cytosol] + H+ [cytosol] + Phosphate [cytosol] + Taurine [cytosol] | several | 3.6.3.36 | WP_068532724.1 and WP_068566629.1 and WP_068566631.1 | -
THMDt2: Thymidine transport in via proton symport | H+ [extracellular space] + Thymidine [extracellular space] → H+ [cytosol] + Thymidine [cytosol] | several | - | WP_068532518.1 | -
THRt2r: L threonine reversible transport via proton symport | H+ [extracellular space] + L-Threonine [extracellular space] ⇌ H+ [cytosol] + L-Threonine [cytosol] | several | - | WP_068533425.1 | -
TREabc: Trehalose  transport via ABC system | ATP [cytosol] + H2O [cytosol] + Trehalose [extracellular space] → ADP [cytosol] + H+ [cytosol] + Phosphate [cytosol] + Trehalose [cytosol] | several | - | WP_068532424.1 and WP_068532426.1 and WP_068566458.1 | -
TSULabc: Thiosulfate transport via ABC system | ATP [cytosol] + H2O [cytosol] + Thiosulfate [extracellular space] → ADP [cytosol] + H+ [cytosol] + Phosphate [cytosol] + Thiosulfate [cytosol] | several | 3.6.3.25 | WP_068529919.1 and WP_068529921.1 and WP_068568856.1 and WP_082756957.1 | -
URAt2: Uracil transport in via proton symport | H+ [extracellular space] + Uracil [extracellular space] → H+ [cytosol] + Uracil [cytosol] | several | - | WP_068530140.1 or WP_068534770.1 | -
URATEt_1: Urate permease | H+ [extracellular space] + Urate [extracellular space] ⇌ H+ [cytosol] + Urate [cytosol] | several | - | WP_068566120.1 | -
VALt2r: L valine reversible transport via proton symport | H+ [extracellular space] + L-Valine [extracellular space] ⇌ H+ [cytosol] + L-Valine [cytosol] | several | - | WP_068530295.1 and WP_068568025.1 | -
XANt2: Xanthine transport in via proton symport | H+ [extracellular space] + Xanthine [extracellular space] → H+ [cytosol] + Xanthine [cytosol] | several | - | WP_068566120.1 | -
XYL3abc: Xylotriose ABC transport | ATP [cytosol] + H2O [cytosol] + Xylotriose [extracellular space] → ADP [cytosol] + H+ [cytosol] + Phosphate [cytosol] + Xylotriose [cytosol] | several | - | - | -
XYLabc: D-xylose transport via ABC system | ATP [cytosol] + H2O [cytosol] + D-Xylose [extracellular space] → ADP [cytosol] + H+ [cytosol] + Phosphate [cytosol] + D-Xylose [cytosol] | several | - | WP_068532424.1 and WP_068532426.1 and WP_068566458.1 | -
XYLBabc: Xylobiose ABC transport | ATP [cytosol] + H2O [cytosol] + Xylobiose [extracellular space] → ADP [cytosol] + H+ [cytosol] + Phosphate [cytosol] + Xylobiose [cytosol] | several | - | - | -
XYLt2: D-xylose transport in via proton symport | H+ [extracellular space] + D-Xylose [extracellular space] → H+ [cytosol] + D-Xylose [cytosol] | several | - | WP_068531237.1 | -
BTDt6_RR: Butanediol transport inout via proton symport | H+ [extracellular space] + R R 2 3 Butanediol [extracellular space] → H+ [cytosol] + R R 2 3 Butanediol [cytosol] | several | - | - | -
BTDt_RR: R R  butanediol transport | R R 2 3 Butanediol [cytosol] ⇌ R R 2 3 Butanediol [extracellular space] | several | - | - | -
CD2t4: Cadminum transport out via antiport | Cadmium [cytosol] + H+ [extracellular space] + Potassium [extracellular space] → H+ [cytosol] + Potassium [cytosol] + Cadmium [extracellular space] | several | - | WP_068568285.1 | -
NAKtr | Potassium [cytosol] + Sodium [extracellular space] → Sodium [cytosol] + Potassium [extracellular space] | several | - | WP_068568631.1 | -
Kabc: Potassium ABC transporter | ATP [cytosol] + H2O [cytosol] + Potassium [extracellular space] → ADP [cytosol] + H+ [cytosol] + Potassium [cytosol] + Phosphate [cytosol] | several | 3.6.3.12 | WP_068528516.1 and WP_068568037.1 and WP_082756853.1 | -
ZN2t4: Zinc transport out via antiport | Zinc [cytosol] + H+ [extracellular space] + Potassium [extracellular space] → H+ [cytosol] + Potassium [cytosol] + Zinc [extracellular space] | several | - | WP_068568285.1 | -
ZNabc: Zinc transport via ABC system | ATP [cytosol] + H2O [cytosol] + Zinc [extracellular space] → ADP [cytosol] + H+ [cytosol] + Phosphate [cytosol] + Zinc [cytosol] | several | 3.6.3.5 | - | -
Cuabc: Copper transport via ABC system | ATP [cytosol] + H2O [cytosol] + Cu2+ [extracellular space] → ADP [cytosol] + Cu2+ [cytosol] + H+ [cytosol] + Phosphate [cytosol] | several | 3.6.3.4 | WP_068563813.1 | -
Cut1: Copper export via ATPase | ATP [cytosol] + Cu2+ [cytosol] + H2O [cytosol] → ADP [cytosol] + H+ [cytosol] + Phosphate [cytosol] + Cu2+ [extracellular space] | several | 3.6.3.4 | WP_068563813.1 or WP_082756495.1 | -

Genes: WP_068531237.1, WP_068535402.1, WP_068565748.1, WP_068566923.1, WP_068531134.1, WP_082756495.1, WP_068568285.1, WP_068566020.1, WP_068532416.1, WP_068565086.1, WP_068563813.1, WP_068532518.1, WP_068564074.1, WP_068565741.1, WP_068566948.1, WP_068568522.1, WP_068535746.1, WP_068566605.1, WP_068565941.1, WP_082756569.1, WP_082756703.1, WP_068536442.1, WP_068565116.1, WP_068567129.1, WP_068563915.1, WP_068563911.1, WP_068534418.1, WP_068567399.1, WP_068527894.1, WP_068534719.1, WP_068532424.1, WP_068532426.1, WP_068566458.1, WP_068564424.1, WP_082756223.1, WP_068535328.1, WP_068565621.1, WP_068567125.1, WP_082756430.1, WP_068568932.1, WP_068565073.1, WP_068533201.1, WP_068533204.1, WP_068566840.1, WP_068566842.1, WP_068568055.1, WP_068530295.1, WP_068568025.1, WP_068528516.1, WP_068568037.1, WP_082756853.1, WP_068568869.1, WP_082756627.1, WP_068535562.1, WP_068565765.1, WP_068566316.1, WP_068533656.1, WP_068565649.1, WP_082756235.1, WP_068568631.1, WP_068531674.1, WP_068564568.1, WP_068566853.1, WP_068533618.1, WP_068565168.1, WP_068529919.1, WP_068529921.1, WP_068568856.1, WP_082756957.1, WP_068532724.1, WP_068566629.1, WP_068566631.1, WP_068533425.1, WP_068530140.1, WP_068534770.1, WP_068566120.1